Glycine, serine and threonine metabolism in Thiothrix eikelboomii ATCC 49788
Subsystem of EMBL GEMs Thiothrix eikelboomii ATCC 49788, a genome-scale metabolic model of Thiothrix eikelboomii ATCC 49788. It holds 3 reactions and 3 genes.
The model file names no subsystems; reactions are grouped by the subsystem or pathway that their identifiers have in BiGG, VMH, KEGG or MetaCyc, so a group may be only a fragment of its pathway.

1. Betaine-aldehyde dehydrogenase, EC 1.2.1.8
   Betaine aldehyde + H2O + NAD+ -> Glycine betaine + 2 H+ + NADH  (cytosol)
   Genes: WP_078923884.1 or WP_078923956.1

2. Glycine-cleavage complex, EC 1.4.4.2
   Glycine + H+ + Lipoylprotein -> CO2 + S Aminomethyldihydrolipoylprotein  (cytosol)

3. SER AL, EC 4.3.1.19
   L-Serine -> H+ + Pyruvate + Ammonia  (cytosol)
   Genes: WP_078920744.1

Genes: WP_078923884.1, WP_078923956.1, WP_078920744.1